Organism: Fusarium verticillioides 7600. Proteins placed by automatic annotation (unreviewed entries).

Sub-pathway: 2-dehydro-3-deoxy-D-gluconate from pectin
Step 1 of 5: pectinesterase (EC 3.1.1.11). Genes: FVEG_10795 (W7MLJ0), FVEG_11228 (W7MN56)
  [(1->4)-alpha-D-galacturonosyl methyl ester](n) + n H2O = [(1->4)-alpha-D-galacturonosyl](n) + n methanol + n H(+) [RHEA:22380]

Not placed at a step:
Other members. Genes: FVEG_12766 (W7MTT5)

Pathway: pectin degradation (glycan metabolism) in Fusarium verticillioides 7600.
